Molybdopterin biosynthesis in Streptomyces caatingaensis

Class: Cofactor biosynthesis. Proteins placed by automatic annotation (unreviewed entries).

Member: molybdopterin molybdotransferase (EC 2.10.1.1). Genes: AC230_26820 (A0A0K9XA45)
  adenylyl-molybdopterin + molybdate = Mo-molybdopterin + AMP + H(+) [RHEA:35047]
Member: GTP 3',8-cyclase (EC 4.1.99.22). Genes: moaA (AC230_07590, A0A0K9XGI3)
  GTP + AH2 + S-adenosyl-L-methionine = (8S)-3',8-cyclo-7,8-dihydroguanosine 5'-triphosphate + 5'-deoxyadenosine + L-methionine + A + H(+) [RHEA:49576]
Member: cyclic pyranopterin monophosphate synthase (EC 4.6.1.17). Genes: moaC (AC230_26825, A0A0K9XA34)
  (8S)-3',8-cyclo-7,8-dihydroguanosine 5'-triphosphate = cyclic pyranopterin phosphate + diphosphate [RHEA:49580]
Other members. Genes: AC230_26830 (A0A0K9XCK5)
